Organism: Musca domestica. Proteins placed by automatic annotation (unreviewed entries).

Sub-pathway: S-adenosyl-L-methionine from L-methionine
Step 1 of 1: methionine adenosyltransferase (EC 2.5.1.6). Genes: T1PCY3
  L-methionine + ATP + H2O = S-adenosyl-L-methionine + phosphate + diphosphate [RHEA:21080]

Pathway: S-adenosyl-L-methionine biosynthesis (amino-acid biosynthesis) in Musca domestica.
